Riboflavin/FAD biosynthesis in Oceanisphaera profunda SM1222

Genome GCF_002157895.1 (Gammaproteobacteria); 7 of 12 orthologous groups present.

- ribA, GTP cyclohydrolase II (COG0807; EC 3.5.4.25): CBP31_RS01295 (WP_087034517.1, 197 aa), CBP31_RS11770 (WP_087037490.1, 369 aa)
- RibD1, Diaminohydroxyphosphoribosylaminopyrimidine deaminase (COG0117; EC 3.5.4.26): CBP31_RS11765 (WP_265414955.1, 433 aa)
- RibD2, 5-amino-6-(5-phosphoribosylamino)uracil reductase (COG1985; EC 1.1.1.193): CBP31_RS11765 (WP_265414955.1, 433 aa)
- RibB, 3,4-dihydroxy-2-butanone 4-phosphate synthase (COG0108; EC 4.1.99.12): CBP31_RS11770 (WP_087037490.1, 369 aa)
- RibE, 6,7-dimethyl-8-ribityllumazine synthase (COG0054; EC 2.5.1.78): CBP31_RS10520 (WP_087037081.1, 165 aa), CBP31_RS11820 (WP_087037512.1, 155 aa)
- RibC, Riboflavin synthase (COG0307; EC 2.5.1.9): CBP31_RS00185 (WP_087034327.1, 201 aa)
- RibF1, FAD synthase (COG0196; EC 2.7.7.2): CBP31_RS10330 (WP_087037007.1, 315 aa)
Not found in this genome: gch3 (COG2429), ArfB (COG1402), RibCA (COG1731), RifK (COG1339), RibL (COG0615)
